A KEGG organism pathway
Organism: Streptomyces phaeolivaceus (Prokaryotes > Bacteria > Actinomycetota > Streptomyces)
The steps and any description are KEGG's general ones. This genome's genes are matched to them by orthology.

## Reaction sequence 1
Step 1: L-Glutamate => 4-Aminobutanoate. L-Glutamate <=> 4-Aminobutanoate + CO2 (R00261, EC 4.1.1.15). Catalysed by glutamate decarboxylase: F9278_29005.
Step 2: 4-Aminobutanoate <=> Succinate semialdehyde. 4-Aminobutanoate + 2-Oxoglutarate <=> Succinate semialdehyde + L-Glutamate (R01648, EC 2.6.1.19). Catalysed by 4-aminobutyrate aminotransferase: F9278_39300; 4-aminobutyrate aminotransferase / (S)-3-amino-2-methylpropionate transaminase / 5-aminovalerate transaminase: gabT (F9278_35695), gabT (F9278_41900).
Step 3: Succinate semialdehyde => Succinate. Succinate semialdehyde + NAD+ + H2O <=> Succinate + NADH + H+ (R00713, EC 1.2.1.16). Catalysed by succinate-semialdehyde dehydrogenase / glutarate-semialdehyde dehydrogenase: F9278_05585, F9278_31090, F9278_41885. Alternatively: Succinate semialdehyde + NADP+ + H2O <=> Succinate + NADPH + H+ (R00714, EC 1.2.1.16, 1.2.1.79). Catalysed by succinate-semialdehyde dehydrogenase / glutarate-semialdehyde dehydrogenase: F9278_05585, F9278_31090, F9278_41885.

## Further reactions
Acetyl-CoA <=> Acetoacetyl-CoA. 2 Acetyl-CoA <=> CoA + Acetoacetyl-CoA (R00238, EC 2.3.1.9). Catalysed by acetyl-CoA C-acetyltransferase: F9278_02255, F9278_18900, F9278_34010, F9278_40610, F9278_41840.
(S)-3-Hydroxy-3-methylglutaryl-CoA => Acetoacetate + Acetyl-CoA. (S)-3-Hydroxy-3-methylglutaryl-CoA <=> Acetyl-CoA + Acetoacetate (R01360, EC 4.1.3.4). Catalysed by hydroxymethylglutaryl-CoA lyase: F9278_16730.
Acetoacetate <=> Acetoacetyl-CoA. Succinyl-CoA + Acetoacetate <=> Succinate + Acetoacetyl-CoA (R00410, EC 2.8.3.5). Catalysed by 3-oxoacid CoA-transferase subunit A: F9278_04240, F9278_40470; 3-oxoacid CoA-transferase subunit B: F9278_04235, F9278_40465.
Acetoacetate => Acetoacetyl-CoA. ATP + Acetoacetate + CoA <=> AMP + Diphosphate + Acetoacetyl-CoA (R01357, EC 6.2.1.16). Catalysed by acetoacetyl-CoA synthetase: F9278_06415.
Propan-2-ol <=> Acetone. Propan-2-ol + NAD+ <=> Acetone + NADH + H+ (R10703, EC 1.1.1.-). Catalysed by alcohol dehydrogenase: F9278_20005.
Succinate <=> Fumarate. Quinone + Succinate <=> Hydroquinone + Fumarate (R02164, EC 1.3.5.1). Catalysed by succinate dehydrogenase flavoprotein subunit: F9278_01315, F9278_31505, F9278_32585, F9278_42550; succinate dehydrogenase iron-sulfur subunit: F9278_31500, F9278_32580, F9278_42555; succinate dehydrogenase cytochrome b subunit: sdhC (F9278_31515), F9278_42545; succinate dehydrogenase membrane anchor subunit: F9278_31510.
Pyruvate => Acetyl-CoA. Acetyl-CoA + Formate <=> CoA + Pyruvate (R00212, EC 2.3.1.54). Catalysed by formate C-acetyltransferase: pflB (F9278_19875).
Pyruvate => (S)-2-Acetolactate. (S)-2-Acetolactate + CO2 <=> 2 Pyruvate (R00226, EC 2.2.1.6). Catalysed by acetolactate synthase I/II/III large subunit: F9278_16630, F9278_34935, F9278_41580; acetolactate synthase I/III small subunit: ilvN (F9278_34940).
Pyruvate => Acetyl-CoA. 2 Reduced ferredoxin + Acetyl-CoA + CO2 + 2 H+ <=> 2 Oxidized ferredoxin + Pyruvate + CoA (R01196, EC 1.2.7.11). Catalysed by 2-oxoglutarate/2-oxoacid ferredoxin oxidoreductase subunit alpha: F9278_30235; 2-oxoglutarate/2-oxoacid ferredoxin oxidoreductase subunit beta: F9278_30230.
Butanal => Butanoyl-CoA. Butanal + CoA + NAD+ <=> Butanoyl-CoA + NADH + H+ (R01172, EC 1.2.1.10). Catalysed by acetaldehyde dehydrogenase: F9278_04315.
Crotonoyl-CoA <=> (S)-3-Hydroxybutanoyl-CoA. (S)-3-Hydroxybutanoyl-CoA <=> Crotonoyl-CoA + H2O (R03026, EC 4.2.1.17). Catalysed by enoyl-CoA hydratase: F9278_34320; 3-hydroxyacyl-CoA dehydrogenase / enoyl-CoA hydratase / 3-hydroxybutyryl-CoA epimerase: F9278_40615.
(S)-3-Hydroxybutanoyl-CoA <=> Acetoacetyl-CoA. (S)-3-Hydroxybutanoyl-CoA + NAD+ <=> Acetoacetyl-CoA + NADH + H+ (R01975, EC 1.1.1.35). Catalysed by 3-hydroxyacyl-CoA dehydrogenase / enoyl-CoA hydratase / 3-hydroxybutyryl-CoA epimerase: F9278_40615.
(S)-3-Hydroxybutanoyl-CoA <=> Acetoacetyl-CoA. (S)-3-Hydroxybutanoyl-CoA + NADP+ <=> Acetoacetyl-CoA + NADPH + H+ (R01976, EC 1.1.1.157). Catalysed by 3-hydroxybutyryl-CoA dehydrogenase: F9278_07540, F9278_24130, F9278_33940, F9278_39495.
(S)-3-Hydroxybutanoyl-CoA <=> (R)-3-Hydroxybutanoyl-CoA (R03276, EC 5.1.2.3). Catalysed by 3-hydroxyacyl-CoA dehydrogenase / enoyl-CoA hydratase / 3-hydroxybutyryl-CoA epimerase: F9278_40615.
Crotonoyl-CoA => Butanoyl-CoA. Butanoyl-CoA + NADP+ <=> Crotonoyl-CoA + NADPH + H+ (R09738, EC 1.3.1.86). Catalysed by crotonyl-CoA reductase: ccrA (F9278_39485).
Maleic acid <=> Fumarate (R01087, EC 5.2.1.1). Catalysed by maleate isomerase: F9278_17055.

## Other genes on the map
ccrA (F9278_34525): crotonyl-CoA carboxylase/reductase [K28720; EC 1.3.1.129]

The pathway described above: Butanoate metabolism - Streptomyces phaeolivaceus
KEGG pathway sphv00650
Class: Metabolism > Carbohydrate metabolism

## Modules complete in this genome
GABA (gamma-Aminobutyrate) shunt (M00027)
